A KEGG organism pathway
Organism: Geobacter anodireducens (Prokaryotes > Bacteria > Thermodesulfobacteriota > Geobacter)
Derived from the reference map by orthology, which does not show that the pathway is active here.
Only part of this genome's gene assignments is listed here.

Genes
  A2G06_13320: DNA-directed RNA polymerase subunit alpha [K03040; EC 2.7.7.6]
  A2G06_13480: DNA-directed RNA polymerase subunit beta' [K03046; EC 2.7.7.6]
  A2G06_06135: DNA-directed RNA polymerase subunit omega [K03060; EC 2.7.7.6]

The pathway described above: RNA polymerase - Geobacter anodireducens
KEGG pathway gao03020
Class: Genetic Information Processing > Transcription
